A KEGG organism pathway
Organism: Stutzerimonas zhaodongensis (Prokaryotes > Bacteria > other Gammaproteobacteria > Stutzerimonas)
Derived from the reference map by orthology, which does not show that the pathway is active here.

[Reaction sequence 1 (genes listed for only part of it)]
(1) Acetyl-CoA + Oxaloacetate <=> Citrate. Citrate + CoA <=> Acetyl-CoA + H2O + Oxaloacetate (R00351, EC 2.3.3.1, 2.3.3.5). Catalysed by citrate synthase: gltA (KQ248_13770); 2-methylcitrate synthase: prpC (KQ248_14075).
(2) Citrate <=> cis-Aconitate. Citrate <=> cis-Aconitate + H2O (R01325, EC 4.2.1.3). Catalysed by aconitate hydratase: acnA (KQ248_16725); aconitate hydratase 2 / 2-methylisocitrate dehydratase: acnB (KQ248_16210).
(3) cis-Aconitate <=> Isocitrate. Isocitrate <=> cis-Aconitate + H2O (R01900, EC 4.2.1.3). Catalysed by aconitate hydratase: acnA; aconitate hydratase 2 / 2-methylisocitrate dehydratase: acnB.
(4) Isocitrate => Glyoxylate. Isocitrate <=> Succinate + Glyoxylate (R00479, EC 4.1.3.1). Catalysed by isocitrate/methylisocitrate lyase: KQ248_14130.
(5) Acetyl-CoA + Glyoxylate <=> (S)-Malate. (S)-Malate + CoA <=> Acetyl-CoA + H2O + Glyoxylate (R00472, EC 2.3.3.9). Catalysed by malate synthase: KQ248_02010, KQ248_06930.
(6) (S)-Malate <=> Oxaloacetate. Reaction R00342. No gene is listed for this step.

[Further reactions]
  Acetyl-CoA => Acetoacetyl-CoA. 2 Acetyl-CoA <=> CoA + Acetoacetyl-CoA (R00238, EC 2.3.1.9). Catalysed by acetyl-CoA C-acetyltransferase: KQ248_14475, KQ248_14755, KQ248_15005, KQ248_21435.
  (R)-3-Hydroxybutanoyl-CoA => Crotonoyl-CoA. (R)-3-Hydroxybutanoyl-CoA <=> Crotonoyl-CoA + H2O (R03027, EC 4.2.1.55). Catalysed by 3-hydroxybutyryl-CoA dehydratase: KQ248_10905.
  2-Phosphoglycolate => Glycolate. 2-Phosphoglycolate + H2O <=> Glycolate + Orthophosphate (R01334, EC 3.1.3.18). Catalysed by phosphoglycolate phosphatase: KQ248_01085, KQ248_03565, KQ248_19255.
  Glycolate + Oxygen <=> Glyoxylate + Hydrogen peroxide (R00475, EC 1.1.3.15). Catalysed by glycolate dehydrogenase FAD-linked subunit: glcD (KQ248_02030); glycolate dehydrogenase FAD-binding subunit: glcE (KQ248_02025); glycolate dehydrogenase iron-sulfur subunit: glcF (KQ248_02020).
  Hydrogen peroxide => Oxygen. 2 Hydrogen peroxide <=> Oxygen + 2 H2O (R00009, EC 1.11.1.6). Catalysed by catalase: KQ248_00190, katE (KQ248_03445).
  Glyoxylate + L-Glutamate => 2-Oxoglutarate + Glycine. Glycine + 2-Oxoglutarate <=> Glyoxylate + L-Glutamate (R00372, EC 2.6.1.-). Catalysed by 2-aminoadipate transaminase: KQ248_16975.
  Glyoxylate => Glycine. L-Alanine + Glyoxylate <=> Pyruvate + Glycine (R00369, EC 2.6.1.-). Catalysed by 2-aminoadipate transaminase: KQ248_16975.
  Glycine => L-Serine. 5,10-Methylenetetrahydrofolate + Glycine + H2O <=> Tetrahydrofolate + L-Serine (R00945, EC 2.1.2.1). Catalysed by glycine hydroxymethyltransferase: KQ248_00425.
  Hydroxypyruvate => D-Glycerate. D-Glycerate + NAD+ <=> Hydroxypyruvate + NADH + H+ (R01388, EC 1.1.1.29, 1.1.1.81). Catalysed by glycerate dehydrogenase: KQ248_21205; glyoxylate/hydroxypyruvate reductase: KQ248_11595.
  Hydroxypyruvate => D-Glycerate. D-Glycerate + NADP+ <=> Hydroxypyruvate + NADPH + H+ (R01392, EC 1.1.1.79, 1.1.1.81). Catalysed by glyoxylate/hydroxypyruvate reductase: KQ248_11595.
  Glycine => Ammonia. Glycine + Tetrahydrofolate + NAD+ <=> 5,10-Methylenetetrahydrofolate + Ammonia + CO2 + NADH + H+ (R01221, EC 1.4.1.27). Catalysed by glycine cleavage system P protein (glycine dehydrogenase): gcvP (KQ248_06040); dihydrolipoyl dehydrogenase: lpdA (KQ248_13805); glycine cleavage system T protein (aminomethyltransferase): gcvT (KQ248_06030); glycine cleavage system H protein: gcvH (KQ248_06035).
  Glyoxylate => 2-Hydroxy-3-oxopropanoate. 2 Glyoxylate <=> 2-Hydroxy-3-oxopropanoate + CO2 (R00013, EC 4.1.1.47). Catalysed by tartronate-semialdehyde synthase: gcl (KQ248_20375).
  Formate <=> CO2. Formate + NAD+ <=> H+ + CO2 + NADH (R00519, EC 1.17.1.9). Catalysed by formate dehydrogenase major subunit: fdhF (KQ248_05680), fdnG (KQ248_16010), fdhF (KQ248_17120); formate dehydrogenase iron-sulfur subunit: KQ248_05675, fdxH (KQ248_16005); formate dehydrogenase subunit delta: KQ248_05685; formate dehydrogenase subunit gamma: KQ248_05670, KQ248_16000.
  Glycolaldehyde <=> Glycolate. Glycolaldehyde + NAD+ + H2O <=> Glycolate + NADH + H+ (R01333, EC 1.2.1.21). Catalysed by lactaldehyde dehydrogenase / glycolaldehyde dehydrogenase: aldA (KQ248_10225).
  Glycolate <=> Glyoxylate. Glycolate + NADP+ <=> Glyoxylate + NADPH + H+ (R00465, EC 1.1.1.79). Catalysed by glyoxylate/hydroxypyruvate reductase: KQ248_11595.
  Glycolate => Glyoxylate. Glycolate + Acceptor <=> Glyoxylate + Reduced acceptor (R00476, EC 1.1.99.14). Catalysed by glycolate dehydrogenase FAD-linked subunit: glcD; glycolate dehydrogenase FAD-binding subunit: glcE; glycolate dehydrogenase iron-sulfur subunit: glcF.
  Glycolate <=> Glyoxylate. Glycolate + NAD+ <=> Glyoxylate + NADH + H+ (R00717, EC 1.1.1.29). Catalysed by glycerate dehydrogenase: KQ248_21205.
  L-Glutamate => L-Glutamine. ATP + L-Glutamate + Ammonia <=> ADP + Orthophosphate + L-Glutamine (R00253, EC 6.3.1.2). Catalysed by glutamine synthetase: glnA (KQ248_02575), KQ248_05160, KQ248_05170, glnT (KQ248_15080).
  Hydroxypyruvate <=> 2-Hydroxy-3-oxopropanoate (R01394, EC 5.3.1.22). Catalysed by hydroxypyruvate isomerase: KQ248_10795, hyi (KQ248_20380).
  D-Glycerate <=> 2-Hydroxy-3-oxopropanoate. D-Glycerate + NAD+ <=> 2-Hydroxy-3-oxopropanoate + NADH + H+ (R01745, EC 1.1.1.60). Catalysed by 2-hydroxy-3-oxopropionate reductase: KQ248_20385.
  D-Glycerate <=> 2-Hydroxy-3-oxopropanoate. D-Glycerate + NADP+ <=> 2-Hydroxy-3-oxopropanoate + NADPH + H+ (R01747, EC 1.1.1.60). Catalysed by 2-hydroxy-3-oxopropionate reductase: KQ248_20385.
  D-Glycerate => 2-Phospho-D-glycerate. D-Glycerate + ATP <=> 2-Phospho-D-glycerate + ADP (R08572, EC 2.7.1.165). Catalysed by glycerate 2-kinase: KQ248_20390.
  Acetate => Acetyl-CoA. ATP + Acetate + CoA <=> AMP + Diphosphate + Acetyl-CoA (R00235, EC 6.2.1.1). Catalysed by acetyl-CoA synthetase: KQ248_14675, acs (KQ248_18340).
  4-Hydroxy-2-oxoglutarate <=> Pyruvate + Glyoxylate (R00470, EC 4.1.3.42). Catalysed by 2-dehydro-3-deoxyphosphogluconate aldolase / (4S)-4-hydroxy-2-oxoglutarate aldolase: KQ248_17285.
  N-Formylderivatives => Formate. 10-Formyltetrahydrofolate + H2O <=> Formate + Tetrahydrofolate (R00944, EC 3.5.1.10). Catalysed by formyltetrahydrofolate deformylase: purU (KQ248_20985).

[Compounds on the reference map, across all species]
Oxygen; CO2; Ammonia; Pyruvate; Acetyl-CoA; L-Glutamate; 2-Oxoglutarate; Hydrogen peroxide; Acetate; Oxaloacetate; Glycine; Succinate; Glyoxylate; L-Aspartate; Formate; L-Glutamine; L-Serine; Succinyl-CoA; Propanoyl-CoA; Glycerone phosphate; Butanoyl-CoA; (S)-Malate; Citrate; Glycolate; Hydroxypyruvate; 3-Phospho-D-glycerate; Oxalate; D-Glycerate; Glycolaldehyde; Isocitrate; Oxalyl-CoA; Acetoacetyl-CoA; cis-Aconitate; meso-Tartaric acid; 2-Phospho-D-glycerate; (S)-Methylmalonyl-CoA; Formyl-CoA; Crotonoyl-CoA; Pentanoyl-CoA; (R,R)-Tartaric acid; Dihydroxyfumarate; 2-Phosphoglycolate; 4-Hydroxy-2-oxoglutarate; 2-Hydroxy-3-oxopropanoate; D-Ribulose 1,5-bisphosphate; (R)-Methylmalonyl-CoA; Ethylene glycol; Mesaconate; 3-Ethylmalate; 3-Oxalomalate; 3-Propylmalate; Formyl phosphate; 2-Hydroxy-3-oxoadipate; 2-Hydroxy-3-oxosuccinate; trans-2,3-Epoxysuccinate; (R)-3-Hydroxybutanoyl-CoA; L-threo-3-Methylaspartate; L-Malyl-CoA; Iminoaspartate; L-erythro-3-Methylmalyl-CoA; 2-Methylfumaryl-CoA; N-Formylderivatives; (2S)-Ethylmalonyl-CoA; (2S)-Methylsuccinyl-CoA; D-erythro-3-Hydroxyaspartate; (2R)-Ethylmalonyl-CoA; D-Ribulose 1-phosphate

This pathway is Glyoxylate and dicarboxylate metabolism - Stutzerimonas zhaodongensis.
KEGG pathway pzd00630
Class: Metabolism > Carbohydrate metabolism

[Modules complete in this genome]
  Glycine cleavage system (M00621)

[Related pathways]
  Glycolysis / Gluconeogenesis; Citrate cycle (TCA cycle); Pentose phosphate pathway; Ascorbate and aldarate metabolism; Fatty acid degradation; Purine metabolism; Alanine, aspartate and glutamate metabolism; Glycine, serine and threonine metabolism; Cysteine and methionine metabolism; Pyruvate metabolism; Carbon fixation by Calvin cycle; Vitamin B6 metabolism; Nitrogen metabolism
